One subsystem of AGORA2 Staphylococcus pseudintermedius ED99, a genome-scale metabolic model of Staphylococcus pseudintermedius ED99, version 2.01: 8 reactions and 15 genes.

1. Aminobutyraldehyde Dehydrogenase, EC 1.2.1.-, 1.2.1.19, 1.2.1.3
   4-Aminobutanal + H2O + NAD+ -> 4-Aminobutanoate + 2 H+ + NADH  (cytosol)
   Genes: (SPSE_RS03280 or P3U61_RS04040 or P3U61_RS01760 or SPSE_RS03850 or P3U61_RS03465) or (SPSE_RS06570 or P3U61_RS06785)

2. 4-Aminobutyraldehyde:nad[c]+ oxidoreductase, EC 1.2.1.3
   4-Aminobutanal + H2O + NADP+ <-> 4-Aminobutanoate + 2 H+ + NADPH  (cytosol)
   Genes: P3U61_RS03465 or SPSE_RS03850 or P3U61_RS01760 or SPSE_RS03280 or P3U61_RS04040

3. Aspartate 1-Decarboxylase, EC 4.1.1.11, 4.1.1.15
   L-aspartate + H+ -> beta-alanine + CO2  (cytosol)
   Genes: 984892.3.2220.peg

4. B-alanine-pyruvate aminotransferase, EC 2.6.1.18
   beta-alanine + Pyruvate <-> L-alanine + 3-oxopropanoate  (cytosol)
   Genes: dat

5. N-(D-1-carboxyethyl)-beta-alanine:NAD+ oxidoreductase(beta-alanine-forming)
   beta-Alanopine + H2O + NAD+ <-> beta-alanine + H+ + NADH + Pyruvate  (cytosol)
   Genes: SPSE_RS06405 or WP_014613921.1

6. N-Acetyl-beta-alanine amidohydrolase
   H2O + N-Acetyl-beta-alanine <-> Acetate + beta-alanine  (cytosol)
   Genes: WP_014612765.1 or SPSE_RS00525

7. beta-Alanyl-CoA cmmonia-lyase
   beta-Alanyl-CoA <-> H+ + Ammonium + acryloyl-CoA(4-)  (cytosol)
   Genes: WP_014614401.1 or SPSE_RS08890

8. Beta-Aminopropion Aldehyde:NAD+ Oxidoreductase
   beta-Aminopropion aldehyde + H2O + NAD+ -> beta-alanine + 2 H+ + NADH  (cytosol)
   Genes: P3U61_RS03465 or P3U61_RS01760 or SPSE_RS03280 or P3U61_RS04040 or SPSE_RS03850

Genes: SPSE_RS03280, P3U61_RS04040, P3U61_RS01760, SPSE_RS03850, P3U61_RS03465, SPSE_RS06570, P3U61_RS06785, dat, 984892.3.2220.peg, WP_014614401.1, SPSE_RS08890, SPSE_RS06405, WP_014613921.1, WP_014612765.1, SPSE_RS00525

Subsystem: Beta-alanine metabolism